MapMan bin: Secondary metabolism > terpenoids > methylerythritol phosphate (MEP) pathway > 2-C-methyl-D-erythritol 2,4-cyclodiphosphate synthase
Species: Sequoiadendron giganteum
Database: MapMan bin assignment (PLAZA 5.0)
Identifier: 9.1.2.6
Parent bin: Secondary metabolism > terpenoids > methylerythritol phosphate (MEP) pathway

Genes assigned to this bin (2):
- SEGI_11641
- SEGI_33828
